Ribosome 30S subunit in Winkia neuii UMB0125

Genome GCF_002860645.2 (Actinomycetota); 20 of 21 orthologous groups present.

- RpsA, Ribosomal protein S1 (COG0539): CYJ20_RS04825 (WP_004805365.1, 490 aa)
- RpsB, Ribosomal protein S2 (COG0052): CYJ20_RS04245 (WP_004806280.1, 288 aa)
- RpsC, Ribosomal protein S3 (COG0092): CYJ20_RS02415 (WP_004805690.1, 279 aa)
- RpsD, Ribosomal protein S4 or related protein (COG0522): CYJ20_RS05260 (WP_004805188.1, 208 aa)
- RpsE, Ribosomal protein S5 (COG0098): CYJ20_RS02495 (WP_004805723.1, 234 aa)
- RpsF, Ribosomal protein S6 (COG0360): CYJ20_RS00085 (WP_004807794.1, 95 aa)
- RpsG, Ribosomal protein S7 (COG0049): CYJ20_RS02360 (WP_004805670.1, 156 aa)
- RpsH, Ribosomal protein S8 (COG0096): CYJ20_RS02480 (WP_004805718.1, 132 aa)
- RpsI, Ribosomal protein S9 (COG0103): CYJ20_RS02780 (WP_004805833.1, 165 aa)
- RpsJ, Ribosomal protein S10 (COG0051): CYJ20_RS02380 (WP_004805679.1, 102 aa)
- RpsK, Ribosomal protein S11 (COG0100): CYJ20_RS02555 (WP_004805747.1, 130 aa)
- RpsL, Ribosomal protein S12 (COG0048): CYJ20_RS02355 (WP_004805669.1, 123 aa)
- RpsM, Ribosomal protein S13 (COG0099): CYJ20_RS02550 (WP_004805745.1, 125 aa)
- RpsN, Ribosomal protein S14 (COG0199): CYJ20_RS02475 (WP_004805716.1, 61 aa)
- RpsO, Ribosomal protein S15P/S13E (COG0184): CYJ20_RS06260 (WP_004804779.1, 89 aa)
- RpsP, Ribosomal protein S16 (COG0228): CYJ20_RS06455 (WP_004804688.1, 166 aa)
- RpsQ, Ribosomal protein S17 (COG0186): CYJ20_RS02430 (WP_040314863.1, 90 aa)
- RpsR, Ribosomal protein S18 (COG0238): CYJ20_RS00095 (WP_004807791.1, 82 aa)
- RpsS, Ribosomal protein S19 (COG0185): CYJ20_RS02405 (WP_004805686.1, 93 aa)
- RpsT, Ribosomal protein S20 (COG0268): CYJ20_RS04035 (WP_004806199.1, 88 aa)
Not found in this genome: RpsU (COG0828)
